Organism: Deinococcus peraridilitoris DSM 19664. Proteins placed by automatic annotation (unreviewed entries).

Sub-pathway: S-adenosyl-L-methionine from L-methionine
Step 1 of 1: methionine adenosyltransferase (EC 2.5.1.6). Genes: metK (Deipe_2607, L0A4H0)
  L-methionine + ATP + H2O = S-adenosyl-L-methionine + phosphate + diphosphate [RHEA:21080]

Pathway: S-adenosyl-L-methionine biosynthesis (amino-acid biosynthesis) in Deinococcus peraridilitoris DSM 19664.
